One subsystem of EMBL GEMs Acetobacter okinawensis JCM 25146, a genome-scale metabolic model of Acetobacter okinawensis JCM 25146: 6 reactions and 5 genes.
The model file names no subsystems; reactions are grouped by the subsystem or pathway that their identifiers have in BiGG, VMH, KEGG or MetaCyc, so a group may be only a fragment of its pathway.

1. Lysine oxygenase, EC 1.13.12.2
   L-Lysine + O2 -> CO2 + H+ + H2O + 5-Aminopentanamide  (cytosol)

2. APENTAMAH, EC 3.5.1.30
   H2O + 5-Aminopentanamide -> 5-Aminopentanoate + Ammonia  (cytosol)
   Genes: WP_025825770.1

3. 5-aminopentanoate:2-oxoglutarate aminotransferase, EC 2.6.1.48
   2-Oxoglutarate + 5-Aminopentanoate <-> L-Glutamate + 5-Oxopentanoate  (cytosol)
   Genes: WP_025828668.1

4. Glutarate-semialdehyde:NAD+ oxidoreductase, EC 1.2.1.20
   H2O + NAD+ + 5-Oxopentanoate -> 2 H+ + NADH + Glutarate  (cytosol)
   Genes: WP_025825188.1 or WP_025827100.1 or WP_025827283.1

5. Glutaryl-CoA synthetase, EC 6.2.1.6
   ATP + CoA + Glutarate -> ADP + Phosphate + Glutaryl-CoA  (cytosol)

6. Glutaryl-CoA dehydrogenase (citosol), EC 1.3.99.7
   FAD + H+ + Glutaryl-CoA -> Crotonoyl-CoA + CO2 + FADH2  (cytosol)

Genes: WP_025825770.1, WP_025828668.1, WP_025825188.1, WP_025827100.1, WP_025827283.1

Subsystem: Lysine metabolism